Organism: Trichinella papuae. Proteins placed by automatic annotation (unreviewed entries).

Other members. Genes: pts (T10_5346, A0A0V1MT49)

Pathway: tetrahydrobiopterin biosynthesis (cofactor biosynthesis) in Trichinella papuae.
